Organism: Allobrachymonas denitrificans DSM 15123. Proteins placed by automatic annotation (unreviewed entries).

Sub-pathway: glutaryl-CoA from L-lysine
Step 6 of 6: dihydrolipoyllysine-residue succinyltransferase (EC 2.3.1.61). Genes: SAMN02745977_01104 (A0A1H8FLV9)
  N(6)-[(R)-dihydrolipoyl]-L-lysyl-[protein] + succinyl-CoA = N(6)-[(R)-S(8)-succinyldihydrolipoyl]-L-lysyl-[protein] + CoA [RHEA:15213]

Pathway: L-lysine degradation via saccharopine pathway (amino-acid degradation) in Allobrachymonas denitrificans DSM 15123.
